Photosynthesis > photophosphorylation > chlororespiration > NADH dehydrogenase-like (NDH) complex > assembly and maintenance > assembly factor (CRR3)
Carica papaya, MapMan bin assignment (PLAZA 5.0)

Identifier: 1.1.8.1.6.4
Parent bin: Photosynthesis > photophosphorylation > chlororespiration > NADH dehydrogenase-like (NDH) complex > assembly and maintenance

Genes assigned to this bin (1):
- Cpa.g.sc2.238
